cyclopropane fatty acid (CFA) biosynthesis

Organism: Yersinia pestis CO92
Source: YPES214092Cyc 21.5 (computationally predicted pathway/genome database)

Identifier: PWY0-541
Pathway class: Cyclopropane Fatty Acids Biosynthesis
Evidence: computational

Reactions in order:
1. S-adenosyl-L-methionine + a [phospholipid] olefinic fatty acid => a [phospholipid] cyclopropane fatty acid + S-adenosyl-L-homocysteine + H+ (EC 2.1.1.79; 2.1.1.79-RXN)
   enzyme: cyclopropane fatty acyl phospholipid synthase, encoded by cfa (YPO2390)

Genes (1): cfa
